# Alanine, aspartate and glutamate metabolism - Thermomonas carbonis
KEGG pathway tcn00250
Organism: Thermomonas carbonis (Prokaryotes > Bacteria > other Gammaproteobacteria > Thermomonas)
Genes are placed on KEGG's reference pathway by orthology. The organism may not use every step.
Class: Metabolism > Amino acid metabolism

[Reactions]
* L-Glutamate <=> Ammonia + 2-Oxoglutarate. L-Glutamate + NAD+ + H2O <=> 2-Oxoglutarate + Ammonia + NADH + H+ (R00243, EC 1.4.1.2). Catalysed by glutamate dehydrogenase: H9L16_12690.
* L-Glutamate <=> Ammonia + 2-Oxoglutarate. L-Glutamate + NADP+ + H2O <=> 2-Oxoglutarate + Ammonia + NADPH + H+ (R00248, EC 1.4.1.13). Catalysed by glutamate synthase (NADPH) large chain: gltB (H9L16_06240); glutamate synthase (NADPH) small chain: H9L16_06235.
* L-Glutamine + 2-Oxoglutarate => L-Glutamate. 2 L-Glutamate + NADP+ <=> L-Glutamine + 2-Oxoglutarate + NADPH + H+ (R00114, EC 1.4.1.13). Catalysed by glutamate synthase (NADPH) large chain: gltB; glutamate synthase (NADPH) small chain: H9L16_06235.
* L-Glutamate => L-Glutamine. ATP + L-Glutamate + Ammonia <=> ADP + Orthophosphate + L-Glutamine (R00253, EC 6.3.1.2). Catalysed by glutamine synthetase: glnA (H9L16_05770).
* L-Glutamine => Ammonia + L-Glutamate. L-Glutamine + H2O <=> L-Glutamate + Ammonia (R00256, EC 6.3.5.5). Catalysed by carbamoyl-phosphate synthase large subunit: carB (H9L16_12915); carbamoyl-phosphate synthase small subunit: carA (H9L16_12910).
* L-Glutamine => Carbamoyl phosphate. 2 ATP + L-Glutamine + HCO3- + H2O <=> 2 ADP + Orthophosphate + L-Glutamate + Carbamoyl phosphate (R00575, EC 6.3.5.5). Catalysed by carbamoyl-phosphate synthase large subunit: carB; carbamoyl-phosphate synthase small subunit: carA.
* 2-Oxoglutaramate => 2-Oxoglutarate. 2-Oxoglutaramate + H2O <=> 2-Oxoglutarate + Ammonia (R00269, EC 3.5.1.3). Catalysed by omega-amidase: H9L16_11720.
* L-Glutamine => D-Glucosamine 6-phosphate. L-Glutamine + D-Fructose 6-phosphate <=> L-Glutamate + D-Glucosamine 6-phosphate (R00768, EC 2.6.1.16). Catalysed by glutamine---fructose-6-phosphate transaminase (isomerizing): glmS (H9L16_03175), H9L16_05680.
* L-Glutamine => 5-Phosphoribosylamine. 5-Phosphoribosylamine + Diphosphate + L-Glutamate <=> L-Glutamine + 5-Phospho-alpha-D-ribose 1-diphosphate + H2O (R01072, EC 2.4.2.14). Catalysed by amidophosphoribosyltransferase: purF (H9L16_09415).
* (S)-1-Pyrroline-5-carboxylate <=> L-Glutamate. (S)-1-Pyrroline-5-carboxylate + NAD+ + 2 H2O <=> L-Glutamate + NADH + H+ (R00707, EC 1.2.1.88). Catalysed by RHH-type transcriptional regulator, proline utilization regulon repressor / proline dehydrogenase / delta 1-pyrroline-5-carboxylate dehydrogenase: putA (H9L16_03870).
* (S)-1-Pyrroline-5-carboxylate <=> L-Glutamate. (S)-1-Pyrroline-5-carboxylate + NADP+ + 2 H2O <=> L-Glutamate + NADPH + H+ (R00708, EC 1.2.1.88). Catalysed by RHH-type transcriptional regulator, proline utilization regulon repressor / proline dehydrogenase / delta 1-pyrroline-5-carboxylate dehydrogenase: putA.
* L-Alanine <=> Pyruvate. L-Alanine + 2-Oxoglutarate <=> Pyruvate + L-Glutamate (R00258, EC 2.6.1.2). Catalysed by alanine-synthesizing transaminase: H9L16_03580.
* Pyruvate => L-Alanine. L-Alanine + NAD+ + H2O <=> Pyruvate + Ammonia + NADH + H+ (R00396, EC 1.4.1.1). Catalysed by alanine dehydrogenase: ald (H9L16_07020).
* 2-Oxosuccinamate => Oxaloacetate. 2-Oxosuccinamate + H2O <=> Oxaloacetate + Ammonia (R00348, EC 3.5.1.3). Catalysed by omega-amidase: H9L16_11720.
* L-Aspartate <=> Oxaloacetate. L-Aspartate + 2-Oxoglutarate <=> Oxaloacetate + L-Glutamate (R00355, EC 2.6.1.1). Catalysed by aspartate aminotransferase: H9L16_09325.
* L-Asparagine => L-Aspartate. L-Asparagine + H2O <=> L-Aspartate + Ammonia (R00485, EC 3.5.1.1). Catalysed by L-asparaginase: H9L16_08960; L-asparaginase / beta-aspartyl-peptidase: H9L16_04125.
* L-Aspartate <=> L-Asparagine. ATP + L-Aspartate + L-Glutamine + H2O <=> AMP + Diphosphate + L-Asparagine + L-Glutamate (R00578, EC 6.3.5.4). Catalysed by asparagine synthase (glutamine-hydrolysing): asnB (H9L16_00145), H9L16_11435.
* L-Aspartate => N6-(1,2-Dicarboxyethyl)-AMP. GTP + IMP + L-Aspartate <=> GDP + Orthophosphate + N6-(1,2-Dicarboxyethyl)-AMP (R01135, EC 6.3.4.4). Catalysed by adenylosuccinate synthase: H9L16_10050.
* N6-(1,2-Dicarboxyethyl)-AMP => Fumarate. N6-(1,2-Dicarboxyethyl)-AMP <=> Fumarate + AMP (R01083, EC 4.3.2.2). Catalysed by adenylosuccinate lyase: purB (H9L16_12595).
* L-Aspartate => N-Carbamoyl-L-aspartate. Carbamoyl phosphate + L-Aspartate <=> Orthophosphate + N-Carbamoyl-L-aspartate (R01397, EC 2.1.3.2). Catalysed by aspartate carbamoyltransferase catalytic subunit: H9L16_01500.
* N-(L-Arginino)succinate => Fumarate. N-(L-Arginino)succinate <=> Fumarate + L-Arginine (R01086, EC 4.3.2.1). Catalysed by argininosuccinate lyase: argH (H9L16_14820).
